Organism: Luteimonas gilva. Proteins placed by automatic annotation (unreviewed entries).

Sub-pathway: GDP-alpha-D-mannose from alpha-D-mannose 1-phosphate (GTP route)
Step 1 of 1: mannose-1-phosphate guanylyltransferase (EC 2.7.7.13). Genes: FCE95_16575 (A0A4V5ZQ18)
  alpha-D-mannose 1-phosphate + GTP + H(+) = GDP-alpha-D-mannose + diphosphate [RHEA:15229]

Pathway: GDP-alpha-D-mannose biosynthesis (nucleotide-sugar biosynthesis) in Luteimonas gilva.
